Organism: Phytopseudomonas straminea. Proteins placed by automatic annotation (unreviewed entries).

Member: molybdopterin synthase (EC 2.8.1.12). Genes: SAMN05216372_107163 (A0A1I1XC42)
  2 [molybdopterin-synthase sulfur-carrier protein]-C-terminal-Gly-aminoethanethioate + cyclic pyranopterin phosphate + H2O = molybdopterin + 2 [molybdopterin-synthase sulfur-carrier protein]-C-terminal Gly-Gly + 2 H(+) [RHEA:26333]
Member: molybdopterin molybdotransferase (EC 2.10.1.1). Genes: SAMN05216372_102342 (A0A1I1T6V4)
  adenylyl-molybdopterin + molybdate = Mo-molybdopterin + AMP + H(+) [RHEA:35047]
Member: GTP 3',8-cyclase (EC 4.1.99.22). Genes: moaA (SAMN05216372_11614, A0A1I1ZMJ0)
  GTP + AH2 + S-adenosyl-L-methionine = (8S)-3',8-cyclo-7,8-dihydroguanosine 5'-triphosphate + 5'-deoxyadenosine + L-methionine + A + H(+) [RHEA:49576]
Member: cyclic pyranopterin monophosphate synthase (EC 4.6.1.17). Genes: moaC (SAMN05216372_107161, A0A1I1XBC2)
  (8S)-3',8-cyclo-7,8-dihydroguanosine 5'-triphosphate = cyclic pyranopterin phosphate + diphosphate [RHEA:49580]
Other members. Genes: SAMN05216372_102343 (A0A1I1T6Y9)

Pathway: molybdopterin biosynthesis (cofactor biosynthesis) in Phytopseudomonas straminea.
